MapMan bin: Lipid metabolism > glycerolipid biosynthesis > phosphatidylglycerol > phosphatidylglycerophosphate phosphatase (PTPMT)
Species: Sequoiadendron giganteum
Database: MapMan bin assignment (PLAZA 5.0)
Identifier: 5.2.7.4
Parent bin: Lipid metabolism > glycerolipid biosynthesis > phosphatidylglycerol

Genes assigned to this bin (2):
- SEGI_09283
- SEGI_09889
